# A6JQK8
Organism: Rattus norvegicus (translated from human by orthology)
Evidence: text mining, prediction, high-throughput screens or automatic expansion of pathway diagrams; not curated as such by hand
Identifier: A6JQK8

Text-mined or predicted regulation:
1. Transcription factors without a cited paper, each regulates transcription of A6JQK8: A0A8I5ZMQ8, Egr1, Esr1, Foxa1, Gata2 [PAZAR, DoRothEA confidence D]; Clock [ReMap, DoRothEA confidence D]